Fatty acid activation in Shewanella pealeana ATCC 700345
Subsystem of EMBL GEMs Shewanella pealeana ATCC 700345, a genome-scale metabolic model of Shewanella pealeana ATCC 700345. It holds 3 reactions and 3 genes.
The model file names no subsystems; reactions are grouped by the subsystem or pathway that their identifiers have in BiGG, VMH, KEGG or MetaCyc, so a group may be only a fragment of its pathway.

1. Fatty acid  CoA ligase  hexadecanoate, EC 6.2.1.3
   ATP + CoA + Hexadecanoate (n-C16:0) -> AMP + Palmitoyl-CoA (n-C16:0CoA) + Diphosphate  (cytosol)
   Genes: WP_012155360.1 or WP_012155362.1 or WP_012157374.1

2. Fatty acid  CoA ligase  hexadecenoate
   ATP + CoA + Hexadecenoate (n-C16:1) -> AMP + Hexadecenoyl-CoA (n-C16:1CoA) + Diphosphate  (cytosol)
   Genes: WP_012155360.1 or WP_012155362.1

3. Fatty acid  CoA ligase  octadecenoate
   ATP + CoA + Octadecenoate (n-C18:1) -> AMP + Octadecenoyl-CoA (n-C18:1CoA) + Diphosphate  (cytosol)
   Genes: WP_012155360.1 or WP_012155362.1

Genes: WP_012155360.1, WP_012155362.1, WP_012157374.1